Organism: Streptomyces prasinopilosus. Proteins placed by automatic annotation (unreviewed entries).

Member: galactokinase (EC 2.7.1.6). Genes: galK (SAMN05216505_104378, A0A1G6R4C9)
  alpha-D-galactose + ATP = alpha-D-galactose 1-phosphate + ADP + H(+) [RHEA:13553]
Member: UDP-glucose--hexose-1-phosphate uridylyltransferase (EC 2.7.7.12). Genes: SAMN05216505_104376 (A0A1G6R4Z0)
  alpha-D-galactose 1-phosphate + UDP-alpha-D-glucose = alpha-D-glucose 1-phosphate + UDP-alpha-D-galactose [RHEA:13989]
Member: UDP-glucose 4-epimerase (EC 5.1.3.2). Genes: SAMN05216505_1014 (A0A1G6I193), SAMN05216505_104377 (A0A1G6R482)
  UDP-alpha-D-glucose = UDP-alpha-D-galactose [RHEA:22168]
Other members. Genes: SAMN05216505_102358 (A0A1G6M315)

Pathway: galactose metabolism (carbohydrate metabolism) in Streptomyces prasinopilosus.
